# Phosphotransferase system (PTS) - Bradyrhizobium amphicarpaeae
KEGG pathway brq02060
Organism: Bradyrhizobium amphicarpaeae (Prokaryotes > Bacteria > Alphaproteobacteria > Bradyrhizobium)
The steps and any description are KEGG's general ones. This genome's genes are matched to them by orthology.
Class: Environmental Information Processing > Membrane transport

Interactions and regulation (reference wiring, genes placed by orthology)
  Key: -> activation, -| inhibition, => induced expression, =| repressed expression, --- binding, -+- dissociation, ..> indirect effect, -/- lost interaction, ... state change.
  CIT40_02085 [ptsH] -> CIT40_02090 [manXa] (phosphorylation)
  CIT40_02090 [manXa] is linked to D-Mannose 6-phosphate (relation type not given)
  D-Mannose is linked to CIT40_02090 [manXa] (relation type not given)
  Nitrogen is linked to ptsN (relation type not given)

Genes
  CIT40_02085: HPr family phosphocarrier protein [K02784]
  CIT40_02090: PTS sugar transporter subunit IIA [K02793; EC 2.7.1.191]
  ptsP (CIT40_01300): phosphoenolpyruvate--protein phosphotransferase [K08484; EC 2.7.3.9]
  ptsN (CIT40_31800): PTS IIA-like nitrogen regulatory protein PtsN [K02806; EC 2.7.1.-]
